A KEGG organism pathway
Organism: Oenococcus sp. UCMA 16435 (Prokaryotes > Bacteria > Bacilli > Oenococcus)
The steps and any description are KEGG's general ones. This genome's genes are matched to them by orthology.

[Reactions]
* Malonyl-CoA + Acyl-carrier protein => Malonyl-[acyl-carrier protein]. Malonyl-CoA + Acyl-carrier protein <=> CoA + Malonyl-[acyl-carrier protein] (R01626, EC 2.3.1.39). Catalysed by [acyl-carrier-protein] S-malonyltransferase: fabD (DSM07_03880).
* Apo-[acyl-carrier protein] => Acyl-carrier protein. CoA + Apo-[acyl-carrier protein] <=> Adenosine 3',5'-bisphosphate + Acyl-carrier protein (R01625, EC 2.7.8.7). Catalysed by holo-[acyl-carrier protein] synthase: acpS (DSM07_04145).

[Other genes on the map]
* DSM07_03890: acyl carrier protein [K02078]
* acpP (DSM07_07770): acyl carrier protein [K02078]

The pathway described above: Mycolic acid biosynthesis - Oenococcus sp. UCMA 16435
KEGG pathway oen00074
Class: Metabolism > Lipid metabolism
